# Nitrotoluene degradation - Lonsdalea britannica
KEGG pathway lbq00633
Organism: Lonsdalea britannica (Prokaryotes > Bacteria > Enterobacteria > Lonsdalea)
Genes are placed on KEGG's reference pathway by orthology. The organism may not use every step.
Class: Metabolism > Xenobiotics biodegradation and metabolism

## Reactions
Trinitrotoluene => 4-Hydroxylamino-2,6-dinitrotoluene. Trinitrotoluene + 2 NADPH + 2 H+ <=> 4-Hydroxylamino-2,6-dinitrotoluene + 2 NADP+ + H2O (R08014, EC 1.-.-.-). Catalysed by nitroreductase: CKQ53_15445; N-ethylmaleimide reductase: CKQ53_15530.
Trinitrotoluene => 4-Hydroxylamino-2,6-dinitrotoluene. Trinitrotoluene + 2 NADH + 2 H+ <=> 4-Hydroxylamino-2,6-dinitrotoluene + 2 NAD+ + H2O (R08017, EC 1.-.-.-). Catalysed by nitroreductase: CKQ53_15445; N-ethylmaleimide reductase: CKQ53_15530.
Trinitrotoluene => 2-Hydroxylamino-4,6-dinitrotoluene. Trinitrotoluene + 2 NADH + 2 H+ <=> 2-Hydroxylamino-4,6-dinitrotoluene + 2 NAD+ + H2O (R08042, EC 1.-.-.-). Catalysed by nitroreductase: CKQ53_15445; N-ethylmaleimide reductase: CKQ53_15530.
